Organism: Triticum aestivum
Source: MapMan bin assignment (PLAZA 5.0)

Genes assigned to this bin (3):
- LOC123112633 (flowering time control protein FY)
- LOC123122123 (flowering time control protein FY)
- LOC123104354 (flowering time control protein FY)

MapMan bin: RNA processing > RNA 3'-end processing > mRNA polyadenylation > Cleavage and Polyadenylation Specificity Factor (CPSF) complex > component Pfs2/FY
Identifier: 16.3.1.2.7
Parent bin: RNA processing > RNA 3'-end processing > mRNA polyadenylation > Cleavage and Polyadenylation Specificity Factor (CPSF) complex
